A KEGG organism pathway
Organism: Acidithiobacillus ferrianus (Prokaryotes > Bacteria > other Pseudomonadota > Acidithiobacillus)
Genes are placed on KEGG's reference pathway by orthology. The organism may not use every step.
Only part of this genome's gene assignments is listed here.

[Genes]
  pnp (GL267_002050): polyribonucleotide nucleotidyltransferase [K00962; EC 2.7.7.8]
  ruvC (GL267_015085): crossover junction endodeoxyribonuclease RuvC [K01159; EC 3.1.21.10]
  dnaB (GL267_013670): replicative DNA helicase [K02314; EC 5.6.2.3]
  dnaG (GL267_003190): DNA primase [K02316; EC 2.7.7.101]
  polA (GL267_000500): DNA polymerase I [K02335; EC 2.7.7.7]
  dnaE (GL267_009010): DNA polymerase III subunit alpha [K02337; EC 2.7.7.7]
  dnaN (GL267_000010): DNA polymerase III subunit beta [K02338; EC 2.7.7.7]
  GL267_010635: DNA polymerase III subunit chi [K02339; EC 2.7.7.7]
  holA (GL267_003785): DNA polymerase III subunit delta [K02340; EC 2.7.7.7]
  dnaQ (GL267_002075): DNA polymerase III subunit epsilon [K02342; EC 2.7.7.7]
  dnaX (GL267_007905): DNA polymerase III subunit gamma/tau [K02343; EC 2.7.7.7]
  ruvA (GL267_015090): Holliday junction branch migration protein RuvA [K03550]
  ruvB (GL267_015095): holliday junction DNA helicase RuvB [K03551; EC 5.6.2.4]
  recA (GL267_005725): recombination protein RecA [K03553]
  recD (GL267_001090): exodeoxyribonuclease V alpha subunit [K03581; EC 3.1.11.5]
  recB (GL267_001095): exodeoxyribonuclease V beta subunit [K03582; EC 3.1.11.5]
  recC (GL267_001100): exodeoxyribonuclease V gamma subunit [K03583; EC 3.1.11.5]
  recO (GL267_006535): DNA repair protein RecO (recombination protein O) [K03584]
  recF (GL267_000015): DNA replication and repair protein RecF [K03629]
  recN (GL267_003755): DNA repair protein RecN (Recombination protein N) [K03631]
  recQ (GL267_004245): ATP-dependent DNA helicase RecQ [K03654; EC 5.6.2.4]
  recG (GL267_009600): ATP-dependent DNA helicase RecG [K03655; EC 5.6.2.4]

This pathway is Homologous recombination - Acidithiobacillus ferrianus.
KEGG pathway afh03440
Class: Genetic Information Processing > Replication and repair
